# Protein biosynthesis > mRNA quality control > NMD Nonsense-Mediated Decay > effector protein (SMG7)

Organism: Digitaria exilis
Source: MapMan bin assignment (PLAZA 5.0)

Genes assigned to this bin (2):
- Dexi2B01G0012310
- Dexi2A01G0013180

Identifier: 17.3.2.6
Parent bin: Protein biosynthesis > mRNA quality control > NMD Nonsense-Mediated Decay
